Organism: Blastomyces gilchristii SLH14081. Proteins placed by automatic annotation (unreviewed entries).

Sub-pathway: D-ribose 5-phosphate from D-ribulose 5-phosphate (non-oxidative stage)
Step 1 of 1: ribose-5-phosphate isomerase (EC 5.3.1.6). Genes: BDBG_07930 (A0A179UWX8)
  aldehydo-D-ribose 5-phosphate = D-ribulose 5-phosphate [RHEA:14657]

Sub-pathway: D-glyceraldehyde 3-phosphate and beta-D-fructose 6-phosphate from D-ribose 5-phosphate and D-xylulose 5-phosphate (non-oxidative stage)
Step 2 of 3: transaldolase (EC 2.2.1.2). Genes: BDBG_01240 (A0A179UC48)
  D-sedoheptulose 7-phosphate + D-glyceraldehyde 3-phosphate = D-erythrose 4-phosphate + beta-D-fructose 6-phosphate [RHEA:17053]

Sub-pathway: D-ribulose 5-phosphate from D-glucose 6-phosphate (oxidative stage)
Step 1 of 3: glucose-6-phosphate dehydrogenase (NADP(+)) (EC 1.1.1.49); glucose-6-phosphate dehydrogenase [NAD(P)(+)] (EC 1.1.1.363). Genes: BDBG_01949 (A0A179UC78)
  D-glucose 6-phosphate + NADP(+) = 6-phospho-D-glucono-1,5-lactone + NADPH + H(+) [RHEA:15841]
Step 2 of 3: 6-phosphogluconolactonase (EC 3.1.1.31). Genes: BDBG_04472 (A0A179ULV7)
  6-phospho-D-glucono-1,5-lactone + H2O = 6-phospho-D-gluconate + H(+) [RHEA:12556]
Step 3 of 3: phosphogluconate dehydrogenase (NADP(+)-dependent, decarboxylating) (EC 1.1.1.44). Genes: BDBG_01376 (A0A179UCX2), BDBG_03381 (A0A179UGY4)
  6-phospho-D-gluconate + NADP(+) = D-ribulose 5-phosphate + CO2 + NADPH [RHEA:10116]

Sub-pathway: D-xylulose 5-phosphate from D-ribulose 5-phosphate (non-oxidative stage)
Step 1 of 1: ribulose-phosphate 3-epimerase (EC 5.1.3.1). Genes: BDBG_00011 (A0A179U626)
  D-ribulose 5-phosphate = D-xylulose 5-phosphate [RHEA:13677]

Pathway: pentose phosphate pathway (carbohydrate degradation) in Blastomyces gilchristii SLH14081.
